EMBL GEMs Xylanimonas cellulosilytica DSM 15894, a genome-scale metabolic model of Xylanimonas cellulosilytica DSM 15894: subsystems with one or two reactions
The model file names no subsystems; reactions are grouped by the subsystem or pathway that their identifiers have in BiGG, VMH, KEGG or MetaCyc, so a group may be only a fragment of its pathway.

1 2 Propanediol Catabolism
- (R)-Propane-1,2-diol → H2O + Propanal in the cytosol. R Propane 1 2 diol dehydratase, no gene assigned.
- CoA + NAD+ + Propanal ⇌ H+ + NADH + Propanoyl-CoA in the cytosol. Methylmalonate-semialdehyde dehydrogenase (propanol) (EC 1.2.1.87), no gene assigned.

Benzoate degradation
- CoA + 3-Oxoadipyl-CoA → Acetyl-CoA + Succinyl-CoA in the cytosol. 3-oxoadipyl-CoA thiolase (EC 2.3.1.174), encoded by WP_012878653.1 or WP_081444457.1.

Urea cycle and metabolism of amino groups
- 4-Aminobutanal + H2O + NADP+ → 4-Aminobutanoate + 2 H+ + NADPH in the cytosol. 4-Aminobutyraldehyde:NAD+ oxidoreductase (EC 1.2.1.3), encoded by WP_012877686.1.

Lipids
- Acetyl-CoA + Decanoyl CoA ⇌ 3-Oxododecanoyl-CoA + CoA in the cytosol. Acetyl CoA C acyltransferase  decanoyl CoA (EC 2.3.1.16), no gene assigned.
- NAD+ + Decanoyl CoA ⇌ Trans-Dec-2-enoyl-CoA + H+ + NADH in the cytosol. Acyl CoA dehydrogenase  decanoyl CoA (EC 1.1.1, 1.3.99.3), encoded by WP_012878862.1.

Aminosugars metabolism
- N-Acetyl-D-glucosamine 6-phosphate ⇌ N-Acetyl-D-glucosamine 1-phosphate in the cytosol. Phosphoacetylglucosamine mutase (EC 5.4.2.3), encoded by WP_012877444.1.

Propanoate metabolism
- ATP + CoA + Propionate (n-C3:0) → AMP + Propanoyl-CoA + Diphosphate in the cytosol. Acetyl-CoA synthase (propionate) (EC 6.2.1.17), encoded by WP_012877102.1.

Nucleotides and nucleic acids
- ATP + Deoxycytidine → ADP + DCMP + H+ in the cytosol. Deoxycytidine kinase (EC 2.7.1.145, 2.7.1.213, 2.7.1.74), no gene assigned.

Nucleotides
- DAMP + DATP ⇌ 2 DADP in the cytosol. Adenylate kinase (d form), encoded by WP_050758388.1.
- ATP + H+ + Sulfate → Adenosine 5'-phosphosulfate + Diphosphate in the cytosol. Sulfate adenylyltransferase (EC 2.7.7.4), encoded by WP_012877496.1 and WP_050758397.1.

Thiamine metabolism
- 5-amino-1-(5-phospho-D-ribosyl)imidazole + 2 H+ → 4-Amino-5-hydroxymethyl-2-methylpyrimidine + Glycolaldehyde + Phosphate in the cytosol. 4 amino 5 hydroxymethyl 2 methylpyrimidine synthetase, encoded by WP_041583041.1.

Coenzymes and prosthetic groups
- 5-amino-1-(5-phospho-D-ribosyl)imidazole + H2O → 4-Amino-5-hydroxymethyl-2-methylpyrimidine + Glycolaldehyde + 0.5 O2 + Phosphate in the cytosol. 4 amino 5 hydroxymethyl 2 methylpyrimidine synthetase, encoded by WP_041583041.1.

IMP Biosynthesis
- 5-amino-1-(5-phospho-D-ribosyl)imidazole + CO2 ⇌ 5-amino-1-(5-phospho-D-ribosyl)imidazole-4-carboxylate + H+ in the cytosol. Phosphoribosylaminoimidazole carboxylase (EC 4.1.1.21), encoded by (WP_012879299.1 and WP_012879353.1) or (WP_012879353.1 and WP_050758525.1).

Stickland Reaction
- 2-Oxoglutarate + D-Alanine ⇌ D-Glutamate + Pyruvate in the cytosol. D-alanine transaminase (EC 2.6.1.21), no gene assigned.

Glycerolipid metabolism
- D-Glyceraldehyde + H+ + NADPH → Glycerol + NADP+ in the cytosol. Alcohol dehydrogenase  glycerol  NADP (EC 1.1.1.72), encoded by WP_012877216.1 or WP_012879245.1.
- D-Glyceraldehyde + H2O + NAD+ → (R)-Glycerate + 2 H+ + NADH in the cytosol. D-Glyceraldehyde dehydrogenase (EC 1.2.1.3), encoded by WP_012877686.1.

Methylglyoxal Metabolism
- Dihydroxyacetone phosphate → Methylglyoxal + Phosphate in the cytosol. Methylglyoxal synthase (EC 4.2.3.3), encoded by WP_012879971.1 (can also be spontaneous).
- H+ + Methylglyoxal + NADPH → Acetol + NADP+ in the cytosol. Aldose reductase (methylglyoxal) (EC 1.1.1.-), encoded by WP_012877161.1 or WP_050758547.1.

Ubiquinone Biosynthesis
- 2-Demethylmenaquinone 8 + S-Adenosyl-L-methionine + H+ → S-Adenosyl-L-homocysteine + Menaquinol 8 in the cytosol. S-adenosylmethione:2-demthylmenaquinone methyltransferase (menaquinone 8), encoded by WP_012877250.1.

Carbohydrates and related molecules
- L-Arabinose + H+ + NADPH ⇌ NADP+ + L Arabinitol in the cytosol. Arabinose reductase (EC 1.1.1.2, 1.1.1.21), encoded by WP_050758547.1.
- 3 H2O + Alpha L Arabinan → 3 L-Arabinose in the extracellular space. Alpha N arabinofuranosidase, encoded by WP_012877196.1 or WP_050758253.1.

Starch and sucrose metabolism
- H2O + Cellobiose → 2 D-Glucose in the cytosol. Beta-glucosidase (EC 3.2.1.74), encoded by WP_012876971.1.
- H2O + Maltose → 2 D-Glucose in the cytosol. Alpha glucosidase (EC 3.2.1.20), encoded by WP_012878924.1.

Aromatic Compound degradation
- CoA + 4 H+ + O-Succinylbenzoyl-CoA ⇌ Succinyl-CoA + Benzoyl-CoA in the cytosol. Benzoylsuccinyl-CoA thiolase, no gene assigned.
- 4 H+ + Succinyl-CoA + Benzoate ⇌ Succinate + Benzoyl-CoA in the cytosol. Succinyl:benzoate CoA transferase, no gene assigned.

Pyrimidine metabolism
- CTP + H+ + H2O → Ammonium + UTP in the cytosol. DCTP deaminase (EC 3.5.4.13), encoded by WP_012879931.1.
- ITP + Uridine → H+ + IDP + UMP in the cytosol. Uridine kinase (ITP:Uridine) (EC 2.7.1.48), encoded by WP_012877158.1.

Folate biosynthesis
- Dihydroneopterin → Glycolaldehyde + 2 Amino 4 hydroxy 6 hydroxymethyl 7 8 dihydropteridine in the cytosol. Dihydroneopterin aldolase, no gene assigned.

UTP/CTP de novo Synthesis
- (S)-Dihydroorotate + Menaquinone 6 ⇌ Orotate + Menaquinol 6 in the cytosol. DHORD3 (EC 1.3.3.1), encoded by WP_012878787.1.

Riboflavin metabolism
- GTP + 3 H2O → Formate + 2 H+ + Diphosphate + 2 5 Diamino 6 hydroxy 4 5 phosphoribosylamino pyrimidine in the cytosol. GTP cyclohydrolase II, encoded by WP_012878493.1.
- H+ + H2O + 2 5 Diamino 6 hydroxy 4 5 phosphoribosylamino pyrimidine → 5-Amino-6-(5'-phosphoribosylamino)uracil + Ammonium in the cytosol. Diaminohydroxyphosphoribosylaminopyrimidine deaminase, encoded by WP_012878491.1.

Fatty acid synthesis
- Decanoyl-ACP (n-C10:0ACP) + 3 H+ + Malonyl-[acyl-carrier protein] + 2 NADPH → Acyl carrier protein + CO2 + Dodecanoyl-ACP (n-C12:0ACP) + H2O + 2 NADP+ in the cytosol. Fatty acid biosynthesis (n-C12:0), no gene assigned.

Phosphate and sulfur
- Methanesulfonate + O2 + Flavin mononucleotide reduced → Formaldehyde + FMN + H+ + H2O + Sulfite in the cytosol. FmnRD dependent monooxygenase  methanesulfonate, encoded by WP_012877215.1.

Putative Transporters
- D-Galactarate [extracellular space] + H+ [extracellular space] ⇌ D-Galactarate [cytosol] + H+ [cytosol]. D-galactarte transport via proton symport, reversible, no gene assigned.

Glycine, serine and threonine metabolism
- Glycine + H+ + Lipoylprotein → CO2 + S Aminomethyldihydrolipoylprotein in the cytosol. Glycine-cleavage complex (EC 1.4.4.2), no gene assigned.

One carbon pool by folate
- 5,6,7,8-Tetrahydrofolate + S Aminomethyldihydrolipoylprotein → 5,10-Methylenetetrahydrofolate + Ammonium + Dihydrolipolprotein in the cytosol. Glycine cleavage complex (EC 2.1.2.10), encoded by WP_012876831.1.

Glucan Metabolism
- 3 H2O + Beta-1,3/1,4-glucan (Barley, n=4, Glc beta1->3,4 Glc) → 4 D-Glucose in the cytosol. Glucan hydrolysis by beta-1,4- and beta-1,3 glucosidase, encoded by WP_012876971.1.
- 5 H2O + Beta-1,3/1,4-glucan (Barley, n=6, Glc beta1->3,4 Glc) → 6 D-Glucose in the cytosol. Glucan hydrolysis by beta-1,4- and beta-1,3 glucosidase, encoded by WP_012876971.1.

DGLU transport
- H+ [extracellular space] + D-Glutamate [extracellular space] → D-Glutamate [cytosol] + H+ [cytosol]. D glutamate transport in via proton symport, no gene assigned.

Glyoxylate and dicarboxylate metabolism
- Glycolate + O2 → Glyoxylate + Hydrogen peroxide in the cytosol. Glycolate oxidase (EC 1.1.3.15), encoded by WP_081444505.1.
- Glyoxylate + H2O + NAD+ → 2 H+ + NADH + Oxalate in the cytosol. Glyoxylate oxidase, encoded by WP_012877686.1.

Glyoxylate Metabolism
- ATP + (R)-Glycerate → 3-Phospho-D-glycerate + ADP + H+ in the cytosol. Glycerate kinase (EC 2.7.1.31), encoded by WP_081444500.1.

Nitrogen metabolism
- CO2 + 5,10-Methylenetetrahydrofolate + NADH + Ammonium → Glycine + NAD+ + 5,6,7,8-Tetrahydrofolate in the cytosol. GLYCL 2 (EC 2.1.2.10), encoded by WP_012876831.1.
- CO2 + H2O ⇌ Carbonic acid in the cytosol. Carboxylic acid dissociation, encoded by WP_012877709.1.

Glutathione metabolism
- 2 Reduced glutathione + Hydrogen peroxide → Oxidized glutathione + 2 H2O in the cytosol. Glutathione peridoxase (EC 1.11.1.9), encoded by WP_050758121.1.

Butanoate metabolism
- CO2 + H2O ⇌ H+ + Bicarbonate in the cytosol. HCO3 equilibration reaction (EC 4.2.1.1), encoded by WP_012877709.1 (can also be spontaneous).

Tyrosine metabolism
- 2-Hydroxyhepta-2-4-dienedioate ⇌ 2-Oxohept-3-ene-1,7-dioate in the cytosol. 2-hydroxyhepta-2,4-diene-1,7-dioate isomerase, encoded by WP_012879124.1.

Channel-type facilitator
- Potassium [cytosol] + H+ [extracellular space] → H+ [cytosol] + Potassium [extracellular space]. Potassium transport out via proton antiport, encoded by WP_012879924.1 or WP_012879927.1 or WP_012879928.1 or WP_012879929.1.
- Nitrite [cytosol] → Nitrite [extracellular space]. Nitrite transport, extracellular, encoded by WP_012878584.1.

Laminarine Metabolism
- H2O + Laminaribiose → 2 D-Glucose in the cytosol. Laminaribiase, encoded by WP_012876971.1.

Inositol phosphate metabolism
- D-Glucose 6-phosphate → 1D-myo-Inositol 1-phosphate in the cytosol. Myo Inositol 1 phosphate synthase (EC 5.5.1.4), encoded by WP_012880098.1.

Energy Metabolism
- FADH2 + 2 NAD+ + Ferredoxin (reduced form 4:2) ⇌ FAD + 2 NADH + Ferredoxin (oxidized form 4:2) in the cytosol. NAD:FAD oxidoreductase, encoded by WP_012879168.1 and WP_012879169.1.
- FADH2 + Ubiquinone → FAD + Ubiquinol in the cytosol. Succinate dehydrogenase cytochrome b, encoded by WP_012877668.1.

NAD Metabolism
- ATP + Deamino-NAD+ + L-Glutamine + H2O → AMP + L-Glutamate + H+ + NAD+ + Diphosphate in the cytosol. Nicotinate-mononucleotide adenylyltransferase (EC 6.3.5.1), encoded by WP_012880013.1.

Nicotinate and nicotinamide metabolism
- H+ + Nicotinate + 5-Phospho-alpha-D-ribose 1-diphosphate → Nicotinate D-ribonucleotide + Diphosphate in the cytosol. NAPRTase (EC 2.4.2.11), encoded by WP_012877825.1.

Purine metabolism
- ATP + IDP → ADP + ITP in the cytosol. Nucleoside diphosphate kinase  ATPIDP (EC 2.7.4.6), encoded by WP_012877931.1.

Biomass and maintenance functions
- ATP + H2O → ADP + H+ + Phosphate in the cytosol. Nucleoside-triphosphatase (ATP) (EC 3.6.4.9), encoded by WP_012876985.1 or WP_012878257.1 or WP_012879252.1.
- ATP + H2O → ADP + H+ + Phosphate in the cytosol. ATP maintenance requirement (EC 3.6.1.15, 3.6.1.3, 3.6.1.5), spontaneous (no gene).

Gluconeogenesis
- H+ + Pyruvate + Lipoamide → CO2 + S-Acetyldihydrolipoamide in the cytosol. Pyruvate dehydrogenase (lipoamide) (EC 1.2.4.1), encoded by WP_012879110.1 or (WP_012879964.1 and WP_012879965.1).
- CoA + S-Acetyldihydrolipoamide ⇌ Acetyl-CoA + Dihydrolipoamide in the cytosol. Pyruvate dehydrogenase (dihydrolipoamide) reversible (EC 2.3.1.12), encoded by WP_012878859.1.

Respiration
- ATP + Diphosphate → ADP + Inorganic triphosphate in the cytosol. Polyphosphate kinase, encoded by WP_012877086.1 or WP_012878643.1.
- ATP + Phosphate → ADP + Diphosphate in the cytosol. Polyphosphate kinase, encoded by WP_012878643.1.

CoA Biosynthesis
- D-4'-Phosphopantothenate + ATP + L-Cysteine → N-((R)-4-Phosphopantothenoyl)-L-cysteine + AMP + H+ + Diphosphate in the cytosol. 4'-Phosphopantothenate:L-cysteine ligase (EC 6.3.2.5), encoded by WP_012878482.1.

Secondary transporters
- H+ [extracellular space] + D-Sorbitol [extracellular space] → H+ [cytosol] + D-Sorbitol [cytosol]. D sorbitol transport in via proton symport, encoded by WP_012879255.1.

Cofactor Metabolism
- Isochorismate + Succinic semialdehyde → 2-Succinyl-6-hydroxy-2,4-cyclohexadiene-1-carboxylate + Pyruvate in the cytosol. SHCHCS, encoded by WP_012877241.1.
- Fe2+ + Sirohydrochlorin 2 → 2 H+ + Siroheme in the cytosol. SHCHF2, encoded by WP_012877492.1.

Oxidoreduction of electron transfer metabolites
- H+ + NADPH + Succinyl-CoA ⇌ CoA + NADP+ + Succinic semialdehyde in the cytosol. Succinyl-coA reductase (NADPH) (EC 1.2.1.76), encoded by WP_012878001.1.

Cofactor and Prosthetic Group Metabolism
- Hydrogen peroxide + Reduced thioredoxin → 2 H2O + Oxidized thioredoxin in the cytosol. Hydrogen peroxide reductase (thioredoxin) (EC 1.11.1.16), encoded by WP_050758121.1 or (WP_012877838.1 and WP_012877840.1) or (WP_012877840.1 and WP_012879179.1) or (WP_012877840.1 and WP_012880108.1).

Tryptophan metabolism
- 2-Oxoglutarate + L-Tryptophan ⇌ L-Glutamate + Indolepyruvate in the cytosol. Tryptophan transaminase (EC 2.6.1.27), encoded by WP_012877726.1 or WP_081444513.1.